# SREK1
Organism: Homo sapiens

Predicted complexes listed under this subunit:
1. UTP20, ZBTB7A, VPS41, SREK1, VPS33A, VPS16, VPS18 [Havugimana2012]